Pathway: Lysine biosynthesis - Streptomyces chromofuscus
KEGG pathway schf00300
Organism: Streptomyces chromofuscus (Prokaryotes > Bacteria > Actinomycetota > Streptomyces)
Derived from the reference map by orthology, which does not show that the pathway is active here.
Only part of this genome's gene assignments is listed here.
Class: Metabolism > Amino acid metabolism

## Lysine biosynthesis, succinyl-DAP pathway, aspartate => lysine (module M00016, complete in this genome)
Step 1: L-Aspartate => 4-Phospho-L-aspartate. ATP + L-Aspartate <=> ADP + 4-Phospho-L-aspartate (R00480, EC 2.7.2.4). Catalysed by aspartate kinase: IPT68_19685.
Step 2: 4-Phospho-L-aspartate => L-Aspartate 4-semialdehyde. L-Aspartate 4-semialdehyde + Orthophosphate + NADP+ <=> 4-Phospho-L-aspartate + NADPH + H+ (R02291, EC 1.2.1.11). Catalysed by aspartate-semialdehyde dehydrogenase: IPT68_12895, IPT68_19690.
Step 3: L-Aspartate 4-semialdehyde => (2S,4S)-4-Hydroxy-2,3,4,5-tetrahydrodipicolinate. L-Aspartate 4-semialdehyde + Pyruvate <=> (2S,4S)-4-Hydroxy-2,3,4,5-tetrahydrodipicolinate + H2O (R10147, EC 4.3.3.7). Catalysed by 4-hydroxy-tetrahydrodipicolinate synthase: dapA (IPT68_08805), IPT68_12115, dapA (IPT68_27235).
Step 4: (2S,4S)-4-Hydroxy-2,3,4,5-tetrahydrodipicolinate => 2,3,4,5-Tetrahydrodipicolinate. 2,3,4,5-Tetrahydrodipicolinate + NAD+ + H2O <=> (2S,4S)-4-Hydroxy-2,3,4,5-tetrahydrodipicolinate + NADH + H+ (R04198, EC 1.17.1.8). Catalysed by 4-hydroxy-tetrahydrodipicolinate reductase: IPT68_27210. Alternatively: 2,3,4,5-Tetrahydrodipicolinate + NADP+ + H2O <=> (2S,4S)-4-Hydroxy-2,3,4,5-tetrahydrodipicolinate + NADPH + H+ (R04199, EC 1.17.1.8). Catalysed by 4-hydroxy-tetrahydrodipicolinate reductase: IPT68_27210.
Step 5: 2,3,4,5-Tetrahydrodipicolinate => N-Succinyl-2-L-amino-6-oxoheptanedioate. Succinyl-CoA + 2,3,4,5-Tetrahydrodipicolinate + H2O <=> CoA + N-Succinyl-2-L-amino-6-oxoheptanedioate (R04365, EC 2.3.1.117). Catalysed by 2,3,4,5-tetrahydropyridine-2,6-dicarboxylate N-succinyltransferase: dapD (IPT68_08825).
Step 6: N-Succinyl-2-L-amino-6-oxoheptanedioate <=> N-Succinyl-LL-2,6-diaminoheptanedioate. N-Succinyl-LL-2,6-diaminoheptanedioate + 2-Oxoglutarate <=> N-Succinyl-2-L-amino-6-oxoheptanedioate + L-Glutamate (R04475, EC 2.6.1.17). Catalysed by acetylornithine/N-succinyldiaminopimelate aminotransferase: IPT68_06965; N-succinyldiaminopimelate aminotransferase: IPT68_19490.
Step 7: N-Succinyl-LL-2,6-diaminoheptanedioate => LL-2,6-Diaminoheptanedioate. N-Succinyl-LL-2,6-diaminoheptanedioate + H2O <=> Succinate + LL-2,6-Diaminoheptanedioate (R02734, EC 3.5.1.18). Catalysed by succinyl-diaminopimelate desuccinylase: IPT68_23630.
Step 8: LL-2,6-Diaminoheptanedioate <=> meso-2,6-Diaminoheptanedioate (R02735, EC 5.1.1.7). Catalysed by diaminopimelate epimerase: IPT68_27470.
Step 9: meso-2,6-Diaminoheptanedioate => L-Lysine. meso-2,6-Diaminoheptanedioate <=> L-Lysine + CO2 (R00451, EC 4.1.1.20). Catalysed by diaminopimelate decarboxylase: IPT68_14865, lysA (IPT68_25375).

## Further reactions
meso-2,6-Diaminoheptanedioate => UDP-N-acetylmuramoyl-L-alanyl-gamma-D-glutamyl-meso-2,6-diaminopimelate. ATP + UDP-N-acetylmuramoyl-L-alanyl-D-glutamate + meso-2,6-Diaminoheptanedioate <=> ADP + Orthophosphate + UDP-N-acetylmuramoyl-L-alanyl-gamma-D-glutamyl-meso-2,6-diaminopimelate (R02788, EC 6.3.2.13). Catalysed by UDP-N-acetylmuramoyl-L-alanyl-D-glutamate--2,6-diaminopimelate ligase: IPT68_09790.
UDP-N-acetylmuramoyl-L-alanyl-gamma-D-glutamyl-meso-2,6-diaminopimelate => UDP-N-acetylmuramoyl-L-alanyl-D-glutamyl-6-carboxy-L-lysyl-D-alanyl-D-alanine. ATP + UDP-N-acetylmuramoyl-L-alanyl-gamma-D-glutamyl-meso-2,6-diaminopimelate + D-Alanyl-D-alanine <=> ADP + Orthophosphate + UDP-N-acetylmuramoyl-L-alanyl-D-glutamyl-6-carboxy-L-lysyl-D-alanyl-D-alanine (R04617, EC 6.3.2.10). Catalysed by UDP-N-acetylmuramoyl-tripeptide--D-alanyl-D-alanine ligase: IPT68_09785.
L-Homoserine <=> L-Aspartate 4-semialdehyde. L-Homoserine + NAD+ <=> L-Aspartate 4-semialdehyde + NADH + H+ (R01773, EC 1.1.1.3). Catalysed by homoserine dehydrogenase: IPT68_25380.
L-Homoserine <=> L-Aspartate 4-semialdehyde. L-Homoserine + NADP+ <=> L-Aspartate 4-semialdehyde + NADPH + H+ (R01775, EC 1.1.1.3). Catalysed by homoserine dehydrogenase: IPT68_25380.

## Modules complete in this genome
Lysine biosynthesis, succinyl-DAP pathway, aspartate => lysine (M00016)
